MapMan bin: Photosynthesis > CAM/C4 photosynthesis > phosphoenolpyruvate (PEP) carboxylase activity > regulatory PPC-phosphorylating kinase (PPCK)
Species: Solanum lycopersicum
Database: MapMan bin assignment (MapMan store resource 539)
Identifier: 1.4.1.2
Parent bin: Photosynthesis > CAM/C4 photosynthesis > phosphoenolpyruvate (PEP) carboxylase activity

Genes assigned to this bin (4):
LOC101249257, LOC101251924, Solyc06g053620, PPCK1
